Citrate cycle (TCA cycle) - Parapusillimonas sp. JC17
KEGG pathway pajc00020
Organism: Parapusillimonas sp. JC17 (Prokaryotes > Bacteria > Betaproteobacteria > Parapusillimonas)
The steps and any description are KEGG's general ones. This genome's genes are matched to them by orthology.
Only part of this genome's gene assignments is listed here.
Class: Metabolism > Carbohydrate metabolism

[Citrate cycle, first carbon oxidation, oxaloacetate => 2-oxoglutarate (module M00010, complete in this genome)]
1. Oxaloacetate + Acetyl-CoA <=> Citrate. Citrate + CoA <=> Acetyl-CoA + H2O + Oxaloacetate (R00351, EC 2.3.3.1, 2.3.3.5). Catalysed by citrate synthase: gltA (ACSBPU_07310); 2-methylcitrate synthase: prpC (ACSBPU_07265).
2. Citrate <=> Isocitrate. Citrate <=> cis-Aconitate + H2O (R01325, EC 4.2.1.3). Catalysed by aconitate hydratase 2 / 2-methylisocitrate dehydratase: acnB (ACSBPU_07240). Then: Isocitrate <=> cis-Aconitate + H2O (R01900, EC 4.2.1.3). Catalysed by aconitate hydratase 2 / 2-methylisocitrate dehydratase: acnB. Alternatively: Citrate <=> Isocitrate (R01324, EC 4.2.1.3). Catalysed by aconitate hydratase 2 / 2-methylisocitrate dehydratase: acnB.
3. Isocitrate => 2-Oxoglutarate. Isocitrate + NADP+ <=> Oxalosuccinate + NADPH + H+ (R01899, EC 1.1.1.42). Catalysed by isocitrate dehydrogenase: icd (ACSBPU_16005). Then: Oxalosuccinate <=> 2-Oxoglutarate + CO2 (R00268, EC 1.1.1.42). Catalysed by isocitrate dehydrogenase: icd. Alternatively: Isocitrate + NADP+ <=> 2-Oxoglutarate + CO2 + NADPH + H+ (R00267, EC 1.1.1.42). Catalysed by isocitrate dehydrogenase: icd.

[Citrate cycle, second carbon oxidation, 2-oxoglutarate => oxaloacetate (module M00011, complete in this genome)]
1. 2-Oxoglutarate + Enzyme N6-(lipoyl)lysine => [Dihydrolipoyllysine-residue succinyltransferase] S-succinyldihydrolipoyllysine. Reaction R00621 then R03316 or R01700.
2. [Dihydrolipoyllysine-residue succinyltransferase] S-succinyldihydrolipoyllysine <=> Succinyl-CoA + Enzyme N6-(dihydrolipoyl)lysine. Succinyl-CoA + Enzyme N6-(dihydrolipoyl)lysine <=> CoA + [Dihydrolipoyllysine-residue succinyltransferase] S-succinyldihydrolipoyllysine (R02570, EC 2.3.1.61). Catalysed by 2-oxoglutarate dehydrogenase E2 component (dihydrolipoamide succinyltransferase): odhB (ACSBPU_14345).
3. Enzyme N6-(dihydrolipoyl)lysine <=> Enzyme N6-(lipoyl)lysine. Enzyme N6-(dihydrolipoyl)lysine + NAD+ <=> Enzyme N6-(lipoyl)lysine + NADH + H+ (R07618, EC 1.8.1.4). Catalysed by dihydrolipoyl dehydrogenase: lpdA (ACSBPU_10490), lpdA (ACSBPU_14340).
4. Succinyl-CoA <=> Succinate. ATP + Succinate + CoA <=> ADP + Orthophosphate + Succinyl-CoA (R00405, EC 6.2.1.5). Catalysed by succinyl-CoA synthetase alpha subunit: sucD (ACSBPU_11960); succinyl-CoA synthetase beta subunit: sucC (ACSBPU_11965).
5. Succinate <=> Fumarate. Quinone + Succinate <=> Hydroquinone + Fumarate (R02164, EC 1.3.5.1). Catalysed by succinate dehydrogenase flavoprotein subunit: sdhA (ACSBPU_07295).
6. Fumarate <=> (S)-Malate. (S)-Malate <=> Fumarate + H2O (R01082, EC 4.2.1.2). Catalysed by fumarate hydratase, class II: fumC (ACSBPU_11145).
7. (S)-Malate => Oxaloacetate. Reaction R00342 or R00361.

[Further reactions]
  Pyruvate + Thiamin diphosphate => 2-(alpha-Hydroxyethyl)thiamine diphosphate. Pyruvate + Thiamin diphosphate <=> 2-(alpha-Hydroxyethyl)thiamine diphosphate + CO2 (R00014, EC 1.2.4.1). Catalysed by pyruvate dehydrogenase E1 component: aceE (ACSBPU_10480).
  2-(alpha-Hydroxyethyl)thiamine diphosphate + Enzyme N6-(lipoyl)lysine <=> [Dihydrolipoyllysine-residue acetyltransferase] S-acetyldihydrolipoyllysine + Thiamin diphosphate (R03270, EC 1.2.4.1). Catalysed by pyruvate dehydrogenase E1 component: aceE.

[Modules complete in this genome]
  Citrate cycle, first carbon oxidation, oxaloacetate => 2-oxoglutarate (M00010)
  Citrate cycle, second carbon oxidation, 2-oxoglutarate => oxaloacetate (M00011)
  Methylcitrate cycle (M00982)
